Citrate cycle (TCA cycle) in Rhodotorula sp.
Subsystem of Rhodotorula sp. strain JG-1b (RamanLab/Metabolic-Modelling-of-the-ISS-Microbiome), a genome-scale metabolic model of Rhodotorula sp.. It holds 6 reactions and 10 genes.
The model file names no subsystems; reactions are grouped by the subsystem or pathway that their identifiers have in BiGG, VMH, KEGG or MetaCyc, so a group may be only a fragment of its pathway.

1. malate dehydrogenase mitochondrial, EC 1.1.1.37, 1.1.1.299
   L-Malate + NAD <-> H+ + NADH + Oxaloacetate  (m0)
   Genes: RHOSPDRAFT_16735

2. citrate synthase, EC 2.3.3.1, 4.1.3.7, 2.3.3.3, 2.3.3.16
   Acetyl-CoA + H2O + Oxaloacetate -> Citrate + CoA + H+  (m0)
   Genes: RHOSPDRAFT_36004

3. Isocitrate dehydrogenase NAD, EC 1.1.1.286, 1.1.1.41
   Isocitrate + NAD -> 2-Oxoglutarate + CO2 + NADH  (m0)
   Genes: RHOSPDRAFT_17678 and RHOSPDRAFT_29140

4. oxoglutarate dehydrogenase (dihydrolipoamide S-succinyltransferase), EC 2.3.1.61
   CoA + S-Succinyldihydrolipoamide -> Dihydrolipoamide + Succinyl-CoA  (m0)
   Genes: RHOSPDRAFT_29894 and RHOSPDRAFT_20406 and RHOSPDRAFT_15505

5. Succinate:CoA ligase (ADP-forming), EC 6.2.1.5
   ATP + CoA + Succinate <-> ADP + Phosphate + Succinyl-CoA  (m0)
   Genes: RHOSPDRAFT_28630 and RHOSPDRAFT_29095

6. pyruvate carboxylase, EC 6.4.1.1
   ATP + H2CO3 + Pyruvate -> ADP + H+ + Oxaloacetate + Phosphate  (cytosol)
   Genes: RHOSPDRAFT_35536